One subsystem of KBase model GCF_000283515.1, a genome-scale metabolic model of Sphingobium sp. SYK-6: 8 reactions and 8 genes.
The model file names no subsystems; reactions are grouped by the subsystem or pathway that their identifiers have in BiGG, VMH, KEGG or MetaCyc, so a group may be only a fragment of its pathway.

1. 5-methyltetrahydrofolate:NADP+ oxidoreductase, EC 1.5.1.20
   NADP + 5-Methyltetrahydrofolate <=> NADPH + H+ + 5-10-Methylenetetrahydrofolate  (cytosol)
   Genes: SLG_RS06250

2. 5,10-methylenetetrahydrofolate:NADP+ oxidoreductase, EC 1.5.1.5
   NADP + 5-10-Methylenetetrahydrofolate <=> NADPH + 5-10-Methenyltetrahydrofolate  (cytosol)
   Genes: SLG_RS10040 and SLG_RS01620

3. 5,10-Methenyltetrahydrofolate 5-hydrolase(decyclizing), EC 3.5.4.9
   H2O + 5-10-Methenyltetrahydrofolate <=> H+ + 10-Formyltetrahydrofolate  (cytosol)
   Genes: SLG_RS06255 or (SLG_RS10040 and SLG_RS01620)

4. Formate:tetrahydrofolate ligase (ADP-forming), EC 6.3.4.3
   ATP + Formate + Tetrahydrofolate <=> ADP + Phosphate + 10-Formyltetrahydrofolate  (cytosol)
   Genes: SLG_RS06255

5. 5-methyltetrahydrofolate:NAD+ oxidoreductase, EC 1.5.1.20
   NAD + 5-Methyltetrahydrofolate <=> NADH + H+ + 5-10-Methylenetetrahydrofolate  (cytosol)
   Genes: SLG_RS06250

6. 5-Formyltetrahydrofolate cyclo-ligase (ADP-forming), EC 6.3.3.2
   ATP + 5-Formyltetrahydrofolate => ADP + Phosphate + 5-10-Methenyltetrahydrofolate  (cytosol)
   Genes: SLG_RS11590

7. 5,6,7,8-Tetrahydrofolate:NADP+ oxidoreductase, EC 1.5.1.3
   NADP + Tetrahydrofolate <=> NADPH + H+ + Dihydrofolate  (cytosol)
   Genes: (SLG_RS10575 and SLG_RS07540) or SLG_RS02645

8. Dihydrofolate:NADP+ oxidoreductase, EC 1.5.1.3
   NADP + Dihydrofolate <=> NADPH + H+ + Folate  (cytosol)
   Genes: (SLG_RS10575 and SLG_RS07540) or SLG_RS02645

Subsystem: One carbon pool by folate